A KEGG organism pathway
Organism: Proteus hauseri (Prokaryotes > Bacteria > Enterobacteria > Proteus)
The steps and any description are KEGG's general ones. This genome's genes are matched to them by orthology.

Reactions:
- Palmitoyl-CoA => Hexadecanoic acid. Palmitoyl-CoA + H2O <=> CoA + Hexadecanoic acid (R01274, EC 3.1.2.2, 3.1.2.20, 3.1.2.-). Catalysed by acyl-CoA thioesterase I: PH4a_03140; acyl-CoA thioesterase II: tesB (PH4a_10630); acyl-CoA thioesterase: PH4a_14740.

This pathway is Biosynthesis of unsaturated fatty acids - Proteus hauseri.
KEGG pathway phau01040
Class: Metabolism > Lipid metabolism
